Pathway: Pantothenate and CoA biosynthesis - Portunus trituberculatus (swimming crab)
KEGG pathway ptru00770
Organism: Portunus trituberculatus (swimming crab) (Eukaryotes > Animals > other Arthropods > Crustaceans)
The steps and any description are KEGG's general ones. This genome's genes are matched to them by orthology.
Class: Metabolism > Metabolism of cofactors and vitamins

Coenzyme A biosynthesis, pantothenate => CoA (module M00120, complete in this genome)
Step 1: Pantothenate => D-4'-Phosphopantothenate. ATP + Pantothenate <=> ADP + D-4'-Phosphopantothenate (R03018, EC 2.7.1.33). Catalysed by type II pantothenate kinase: fbl (123507324).
Step 2: D-4'-Phosphopantothenate => (R)-4'-Phosphopantothenoyl-L-cysteine. ATP + D-4'-Phosphopantothenate + L-Cysteine <=> AMP + Diphosphate + (R)-4'-Phosphopantothenoyl-L-cysteine (R04230, EC 6.3.2.51). Catalysed by phosphopantothenate---cysteine ligase (ATP): Ppcs (123520495).
Step 3: (R)-4'-Phosphopantothenoyl-L-cysteine => Pantetheine 4'-phosphate. (R)-4'-Phosphopantothenoyl-L-cysteine <=> Pantetheine 4'-phosphate + CO2 (R03269, EC 4.1.1.36). Catalysed by phosphopantothenoylcysteine decarboxylase: Ppcdc (123520473).
Step 4: Pantetheine 4'-phosphate <=> Dephospho-CoA. ATP + Pantetheine 4'-phosphate <=> Diphosphate + Dephospho-CoA (R03035, EC 2.7.7.3). Catalysed by phosphopantetheine adenylyltransferase / dephospho-CoA kinase: Ppat-Dpck (123515467).
Step 5: Dephospho-CoA => CoA. ATP + Dephospho-CoA <=> ADP + CoA (R00130, EC 2.7.1.24). Catalysed by phosphopantetheine adenylyltransferase / dephospho-CoA kinase: Ppat-Dpck.

Pyrimidine degradation, uracil => beta-alanine, thymine => 3-aminoisobutanoate (module M00046, complete in this genome)
Step 1: Uracil <=> 5,6-Dihydrouracil. 5,6-Dihydrouracil + NADP+ <=> Uracil + NADPH + H+ (R00978, EC 1.3.1.2). Catalysed by dihydropyrimidine dehydrogenase (NADP+): su(r) (123498405).
Step 2: 5,6-Dihydrouracil => 3-Ureidopropionate. 5,6-Dihydrouracil + H2O <=> 3-Ureidopropionate (R02269, EC 3.5.2.2). Catalysed by dihydropyrimidinase: CRMP (123504225).
Step 3: 3-Ureidopropionate => beta-Alanine. 3-Ureidopropionate + H2O <=> beta-Alanine + CO2 + Ammonia (R00905, EC 3.5.1.6). Catalysed by beta-ureidopropionase: 123509569.
Step 4: New starting compound: Thymine => (R)-5,6-Dihydrothymine. (R)-5,6-Dihydrothymine + NADP+ <=> Thymine + NADPH + H+ (R01415, EC 1.3.1.2). Catalysed by dihydropyrimidine dehydrogenase (NADP+): su(r).
Step 5: (R)-5,6-Dihydrothymine => (R)-3-Ureidoisobutyrate. (R)-5,6-Dihydrothymine + H2O <=> (R)-3-Ureidoisobutyrate (R03055, EC 3.5.2.2). Catalysed by dihydropyrimidinase: CRMP.
Step 6: (R)-3-Ureidoisobutyrate => (R)-3-Amino-2-methylpropanoate. (R)-3-Ureidoisobutyrate + H2O <=> (R)-3-Amino-2-methylpropanoate + CO2 + Ammonia (R04666, EC 3.5.1.6). Catalysed by beta-ureidopropionase: 123509569.

Further reactions
L-Valine <=> 3-Methyl-2-oxobutanoic acid. L-Valine + 2-Oxoglutarate <=> 3-Methyl-2-oxobutanoic acid + L-Glutamate (R01214, EC 2.6.1.42). Catalysed by branched-chain amino acid aminotransferase: Bcat (123502675).
L-Aspartate => beta-Alanine. L-Aspartate <=> beta-Alanine + CO2 (R00489, EC 4.1.1.11). Catalysed by sulfinoalanine decarboxylase / aspartate 1-decarboxylase: 123504069, 123506855, 123506903.
3-Aminopropanal => beta-Alanine. 3-Aminopropanal + NAD+ + H2O <=> beta-Alanine + NADH + H+ (R00904, EC 1.2.1.3). Catalysed by aldehyde dehydrogenase (NAD+): Aldh (123502888), 123511224, 123520828.
Pantetheine 4'-phosphate <=> Dephospho-CoA. Dephospho-CoA + H2O <=> Pantetheine 4'-phosphate + AMP (R03036, EC 3.6.1.9). Catalysed by ectonucleotide pyrophosphatase/phosphodiesterase family member 1/3: 123506094, 123506211, 123508636, 123509890, Tengl1 (123514577), 123519569.
Pantetheine => Pantetheine 4'-phosphate. ATP + Pantetheine <=> ADP + Pantetheine 4'-phosphate (R02971, EC 2.7.1.33). Catalysed by type II pantothenate kinase: fbl.
Pantetheine => Pantothenate. Pantetheine + H2O <=> Pantothenate + Cysteamine (R02973, EC 3.5.1.92). Catalysed by pantetheine hydrolase: 123504183.
N-((R)-Pantothenoyl)-L-cysteine => (R)-4'-Phosphopantothenoyl-L-cysteine. ATP + N-((R)-Pantothenoyl)-L-cysteine <=> ADP + (R)-4'-Phosphopantothenoyl-L-cysteine (R04391, EC 2.7.1.33). Catalysed by type II pantothenate kinase: fbl.

Modules complete in this genome
Pyrimidine degradation, uracil => beta-alanine, thymine => 3-aminoisobutanoate (M00046)
Coenzyme A biosynthesis, pantothenate => CoA (M00120)
